Organism: Triticum dicoccoides
Source: MapMan bin assignment (PLAZA 5.0)

Genes assigned to this bin (4):
LOC119317095, TRIDC2AG061040, TRIDC2BG064680, TRIDC6BG040770

MapMan bin: Protein biosynthesis > ribosome biogenesis > small ribosomal subunit (SSU) > SSU proteome > component RPS11
Identifier: 17.1.3.1.12
Parent bin: Protein biosynthesis > ribosome biogenesis > small ribosomal subunit (SSU) > SSU proteome
